Organism: Celeribacter halophilus. Proteins placed by automatic annotation (unreviewed entries).

Sub-pathway: L-valine from pyruvate
Step 1 of 4: acetolactate synthase (EC 2.2.1.6). Genes: SAMN04488138_103289 (A0A1I3QAT9), SAMN04488138_103291 (A0A1I3QBM9)
  2 pyruvate + H(+) = (2S)-2-acetolactate + CO2 [RHEA:25249]
Step 2 of 4: ketol-acid reductoisomerase (NADP(+)) (EC 1.1.1.86); ketol-acid reductoisomerase [NAD(P)(+)] (EC 1.1.1.383). Genes: ilvC (SAMN04488138_101245, A0A1I3N259)
  (2R)-2,3-dihydroxy-3-methylbutanoate + NADP(+) = (2S)-2-acetolactate + NADPH + H(+) [RHEA:22068]
  (2R,3R)-2,3-dihydroxy-3-methylpentanoate + NADP(+) = (S)-2-ethyl-2-hydroxy-3-oxobutanoate + NADPH + H(+) [RHEA:13493]
Step 3 of 4: dihydroxy-acid dehydratase (EC 4.2.1.9). Genes: ilvD (SAMN04488138_11753, A0A1I3VV90)
  (2R,3R)-2,3-dihydroxy-3-methylpentanoate = (S)-3-methyl-2-oxopentanoate + H2O [RHEA:27694]
  (2R)-2,3-dihydroxy-3-methylbutanoate = 3-methyl-2-oxobutanoate + H2O [RHEA:24809]
Step 4 of 4: branched-chain-amino-acid transaminase (EC 2.6.1.42). Genes: ilvE (SAMN04488138_12812, A0A1I3WNK6)
  L-isoleucine + 2-oxoglutarate = (S)-3-methyl-2-oxopentanoate + L-glutamate [RHEA:24801]
  L-valine + 2-oxoglutarate = 3-methyl-2-oxobutanoate + L-glutamate [RHEA:24813]
  L-leucine + 2-oxoglutarate = 4-methyl-2-oxopentanoate + L-glutamate [RHEA:18321]

Pathway: L-valine biosynthesis (amino-acid biosynthesis) in Celeribacter halophilus.
